A KEGG organism pathway
Organism: Marinithermus hydrothermalis (Prokaryotes > Bacteria > Deinococcota > Marinithermus)
The steps and any description are KEGG's general ones. This genome's genes are matched to them by orthology.

Reaction sequence 1
1) Palmitoyl-CoA => trans-Hexadec-2-enoyl-CoA. Palmitoyl-CoA + FAD <=> trans-Hexadec-2-enoyl-CoA + FADH2 (R01279, EC 1.3.8.7). Catalysed by acyl-CoA dehydrogenase: Marky_0040, Marky_1644.
2) trans-Hexadec-2-enoyl-CoA <=> (S)-3-Hydroxyhexadecanoyl-CoA. (S)-3-Hydroxyhexadecanoyl-CoA <=> trans-Hexadec-2-enoyl-CoA + H2O (R04738, EC 4.2.1.17). Catalysed by enoyl-CoA hydratase: Marky_1278.
3) (S)-3-Hydroxyhexadecanoyl-CoA <=> 3-Oxopalmitoyl-CoA. (S)-3-Hydroxyhexadecanoyl-CoA + NAD+ <=> 3-Oxopalmitoyl-CoA + NADH + H+ (R04737, EC 1.1.1.35). Catalysed by 3-hydroxyacyl-CoA dehydrogenase: Marky_1387.
4) 3-Oxopalmitoyl-CoA <=> Tetradecanoyl-CoA + Acetyl-CoA. Tetradecanoyl-CoA + Acetyl-CoA <=> CoA + 3-Oxopalmitoyl-CoA (R03991, EC 2.3.1.16). Catalysed by acetyl-CoA acyltransferase: Marky_0041, Marky_1386.
5) Tetradecanoyl-CoA => trans-Tetradec-2-enoyl-CoA. Tetradecanoyl-CoA + FAD <=> trans-Tetradec-2-enoyl-CoA + FADH2 (R03990, EC 1.3.8.7). Catalysed by acyl-CoA dehydrogenase: Marky_0040, Marky_1644.
6) trans-Tetradec-2-enoyl-CoA <=> (S)-3-Hydroxytetradecanoyl-CoA. (S)-3-Hydroxytetradecanoyl-CoA <=> trans-Tetradec-2-enoyl-CoA + H2O (R04740, EC 4.2.1.17). Catalysed by enoyl-CoA hydratase: Marky_1278.
7) (S)-3-Hydroxytetradecanoyl-CoA <=> 3-Oxotetradecanoyl-CoA. (S)-3-Hydroxytetradecanoyl-CoA + NAD+ <=> 3-Oxotetradecanoyl-CoA + NADH (R04739, EC 1.1.1.35). Catalysed by 3-hydroxyacyl-CoA dehydrogenase: Marky_1387.
8) 3-Oxotetradecanoyl-CoA <=> Lauroyl-CoA + Acetyl-CoA. Lauroyl-CoA + Acetyl-CoA <=> CoA + 3-Oxotetradecanoyl-CoA (R03858, EC 2.3.1.16). Catalysed by acetyl-CoA acyltransferase: Marky_0041, Marky_1386.
9) Lauroyl-CoA => 2-trans-Dodecenoyl-CoA. Lauroyl-CoA + FAD <=> 2-trans-Dodecenoyl-CoA + FADH2 (R03857, EC 1.3.8.7). Catalysed by acyl-CoA dehydrogenase: Marky_0040, Marky_1644.
10) 2-trans-Dodecenoyl-CoA <=> (S)-3-Hydroxydodecanoyl-CoA. (S)-3-Hydroxydodecanoyl-CoA <=> 2-trans-Dodecenoyl-CoA + H2O (R04170, EC 4.2.1.17). Catalysed by enoyl-CoA hydratase: Marky_1278.
11) (S)-3-Hydroxydodecanoyl-CoA <=> 3-Oxododecanoyl-CoA. (S)-3-Hydroxydodecanoyl-CoA + NAD+ <=> 3-Oxododecanoyl-CoA + NADH + H+ (R04741, EC 1.1.1.35). Catalysed by 3-hydroxyacyl-CoA dehydrogenase: Marky_1387.
12) 3-Oxododecanoyl-CoA <=> Decanoyl-CoA + Acetyl-CoA. Decanoyl-CoA + Acetyl-CoA <=> CoA + 3-Oxododecanoyl-CoA (R04742, EC 2.3.1.16). Catalysed by acetyl-CoA acyltransferase: Marky_0041, Marky_1386.
13) Decanoyl-CoA => trans-Dec-2-enoyl-CoA. Decanoyl-CoA + FAD <=> trans-Dec-2-enoyl-CoA + FADH2 (R04754, EC 1.3.8.7). Catalysed by acyl-CoA dehydrogenase: Marky_0040, Marky_1644.
14) trans-Dec-2-enoyl-CoA <=> (S)-Hydroxydecanoyl-CoA. (S)-Hydroxydecanoyl-CoA <=> trans-Dec-2-enoyl-CoA + H2O (R04744, EC 4.2.1.17). Catalysed by enoyl-CoA hydratase: Marky_1278.
15) (S)-Hydroxydecanoyl-CoA <=> 3-Oxodecanoyl-CoA. (S)-Hydroxydecanoyl-CoA + NAD+ <=> 3-Oxodecanoyl-CoA + NADH + H+ (R04743, EC 1.1.1.35). Catalysed by 3-hydroxyacyl-CoA dehydrogenase: Marky_1387.
16) 3-Oxodecanoyl-CoA <=> Octanoyl-CoA + Acetyl-CoA. Octanoyl-CoA + Acetyl-CoA <=> CoA + 3-Oxodecanoyl-CoA (R03778, EC 2.3.1.16). Catalysed by acetyl-CoA acyltransferase: Marky_0041, Marky_1386.
17) Octanoyl-CoA => trans-Oct-2-enoyl-CoA. Octanoyl-CoA + FAD <=> trans-Oct-2-enoyl-CoA + FADH2 (R03777, EC 1.3.8.7). Catalysed by acyl-CoA dehydrogenase: Marky_0040, Marky_1644.
18) trans-Oct-2-enoyl-CoA <=> (S)-3-Hydroxyoctanoyl-CoA. (S)-3-Hydroxyoctanoyl-CoA <=> trans-Oct-2-enoyl-CoA + H2O (R04746, EC 4.2.1.17). Catalysed by enoyl-CoA hydratase: Marky_1278.
19) (S)-3-Hydroxyoctanoyl-CoA <=> 3-Oxooctanoyl-CoA. (S)-3-Hydroxyoctanoyl-CoA + NAD+ <=> 3-Oxooctanoyl-CoA + NADH + H+ (R04745, EC 1.1.1.35). Catalysed by 3-hydroxyacyl-CoA dehydrogenase: Marky_1387.
20) 3-Oxooctanoyl-CoA <=> Hexanoyl-CoA + Acetyl-CoA. Hexanoyl-CoA + Acetyl-CoA <=> CoA + 3-Oxooctanoyl-CoA (R04747, EC 2.3.1.16). Catalysed by acetyl-CoA acyltransferase: Marky_0041, Marky_1386.
21) Hexanoyl-CoA => trans-Hex-2-enoyl-CoA. Hexanoyl-CoA + FAD <=> trans-Hex-2-enoyl-CoA + FADH2 (R04751, EC 1.3.8.7). Catalysed by acyl-CoA dehydrogenase: Marky_0040, Marky_1644.
22) trans-Hex-2-enoyl-CoA <=> (S)-Hydroxyhexanoyl-CoA. (S)-Hydroxyhexanoyl-CoA <=> trans-Hex-2-enoyl-CoA + H2O (R04749, EC 4.2.1.17). Catalysed by enoyl-CoA hydratase: Marky_1278.
23) (S)-Hydroxyhexanoyl-CoA <=> 3-Oxohexanoyl-CoA. (S)-Hydroxyhexanoyl-CoA + NAD+ <=> 3-Oxohexanoyl-CoA + NADH + H+ (R04748, EC 1.1.1.35). Catalysed by 3-hydroxyacyl-CoA dehydrogenase: Marky_1387.
24) 3-Oxohexanoyl-CoA <=> Butanoyl-CoA + Acetyl-CoA. Acetyl-CoA + Butanoyl-CoA <=> CoA + 3-Oxohexanoyl-CoA (R01177, EC 2.3.1.16, 2.3.1.9). Catalysed by acetyl-CoA C-acetyltransferase: Marky_1055; acetyl-CoA acyltransferase: Marky_0041, Marky_1386.
25) Butanoyl-CoA => Crotonoyl-CoA. Butanoyl-CoA + FAD <=> FADH2 + Crotonoyl-CoA (R01175, EC 1.3.8.7). Catalysed by acyl-CoA dehydrogenase: Marky_0040, Marky_1644.
26) Crotonoyl-CoA <=> (S)-3-Hydroxybutanoyl-CoA. (S)-3-Hydroxybutanoyl-CoA <=> Crotonoyl-CoA + H2O (R03026, EC 4.2.1.17). Catalysed by enoyl-CoA hydratase: Marky_1278.
27) (S)-3-Hydroxybutanoyl-CoA <=> Acetoacetyl-CoA. (S)-3-Hydroxybutanoyl-CoA + NAD+ <=> Acetoacetyl-CoA + NADH + H+ (R01975, EC 1.1.1.35). Catalysed by 3-hydroxyacyl-CoA dehydrogenase: Marky_1387.
28) Acetoacetyl-CoA <=> Acetyl-CoA. 2 Acetyl-CoA <=> CoA + Acetoacetyl-CoA (R00238, EC 2.3.1.16, 2.3.1.9). Catalysed by acetyl-CoA C-acetyltransferase: Marky_1055; acetyl-CoA acyltransferase: Marky_0041, Marky_1386.

Further reactions
  Hexadecanoic acid <=> Palmitoyl-CoA. ATP + Hexadecanoic acid + CoA <=> AMP + Palmitoyl-CoA + Diphosphate (R01280, EC 6.2.1.3). Catalysed by long-chain-fatty-acid---CoA ligase: Marky_1306, Marky_1388, Marky_1389.
  Glutaryl-CoA => Crotonoyl-CoA. Glutaryl-CoA + FAD <=> FADH2 + Crotonoyl-CoA + CO2 (R02487, EC 1.3.8.6). Catalysed by glutaryl-CoA dehydrogenase: Marky_1588.

Compounds on the reference map, across all species
CoA; Acetyl-CoA; Aldehyde; Butanoyl-CoA; Palmitoyl-CoA; Fatty acid; Acyl-[acyl-carrier protein]; Primary alcohol; Acyl-carrier protein; Hexadecanoic acid; Acetoacetyl-CoA; Reduced rubredoxin; Oxidized rubredoxin; Glutarate; Hexadecanal; Glutaryl-CoA; Long-chain fatty acid; 1-Hexadecanol; Crotonoyl-CoA; (S)-3-Hydroxybutanoyl-CoA; Alkane; Lauroyl-CoA; Octanoyl-CoA; Tetradecanoyl-CoA; L-Palmitoylcarnitine; 2-trans-Dodecenoyl-CoA; omega-Hydroxy fatty acid; (R)-3-Hydroxybutanoyl-CoA; alpha-Hydroxy fatty acid; (S)-3-Hydroxyhexadecanoyl-CoA; 3-Oxopalmitoyl-CoA; (S)-3-Hydroxytetradecanoyl-CoA; 3-Oxotetradecanoyl-CoA; (S)-3-Hydroxydodecanoyl-CoA; 3-Oxododecanoyl-CoA; (S)-Hydroxydecanoyl-CoA; 3-Oxodecanoyl-CoA; (S)-3-Hydroxyoctanoyl-CoA; 3-Oxooctanoyl-CoA; (S)-Hydroxyhexanoyl-CoA; 3-Oxohexanoyl-CoA; Hexanoyl-CoA; trans-Hex-2-enoyl-CoA; trans-Hexadec-2-enoyl-CoA; trans-Tetradec-2-enoyl-CoA; Decanoyl-CoA; trans-Dec-2-enoyl-CoA; trans-Oct-2-enoyl-CoA; trans,cis-Lauro-2,6-dienoyl-CoA; cis,cis-3,6-Dodecadienoyl-CoA

This pathway is Fatty acid degradation - Marinithermus hydrothermalis.
KEGG pathway mhd00071
Class: Metabolism > Lipid metabolism

Modules complete in this genome
  beta-Oxidation, acyl-CoA synthesis (M00086)
  beta-Oxidation (M00087)
